Phenylalanine, tyrosine and tryptophan biosynthesis - Blastomyces gilchristii
KEGG pathway bgh00400
Organism: Blastomyces gilchristii (Eukaryotes > Fungi > Ascomycetes > Eurotiomycetes)
Projected from a reference pathway through KEGG orthologs, so not all of it need apply to this organism.
Class: Metabolism > Amino acid metabolism

Shikimate pathway, phosphoenolpyruvate + erythrose-4P => chorismate (module M00022, complete in this genome)
(1) Phosphoenolpyruvate + D-Erythrose 4-phosphate => 2-Dehydro-3-deoxy-D-arabino-heptonate 7-phosphate. Phosphoenolpyruvate + D-Erythrose 4-phosphate + H2O <=> 2-Dehydro-3-deoxy-D-arabino-heptonate 7-phosphate + Orthophosphate (R01826, EC 2.5.1.54). Catalysed by 3-deoxy-7-phosphoheptulonate synthase: BDBG_00533, BDBG_03416, BDBG_07043.
(2) 2-Dehydro-3-deoxy-D-arabino-heptonate 7-phosphate => 3-Dehydroquinate. 2-Dehydro-3-deoxy-D-arabino-heptonate 7-phosphate <=> 3-Dehydroquinate + Orthophosphate (R03083, EC 4.2.3.4). Catalysed by pentafunctional AROM polypeptide: BDBG_02999.
(3) 3-Dehydroquinate <=> 3-Dehydroshikimate. 3-Dehydroquinate <=> 3-Dehydroshikimate + H2O (R03084, EC 4.2.1.10). Catalysed by pentafunctional AROM polypeptide: BDBG_02999.
(4) 3-Dehydroshikimate <=> Shikimate. Shikimate + NADP+ <=> 3-Dehydroshikimate + NADPH + H+ (R02413, EC 1.1.1.25). Catalysed by pentafunctional AROM polypeptide: BDBG_02999.
(5) Shikimate => Shikimate 3-phosphate. ATP + Shikimate <=> ADP + Shikimate 3-phosphate (R02412, EC 2.7.1.71). Catalysed by pentafunctional AROM polypeptide: BDBG_02999.
(6) Shikimate 3-phosphate <=> 5-O-(1-Carboxyvinyl)-3-phosphoshikimate. Phosphoenolpyruvate + Shikimate 3-phosphate <=> Orthophosphate + 5-O-(1-Carboxyvinyl)-3-phosphoshikimate (R03460, EC 2.5.1.19). Catalysed by pentafunctional AROM polypeptide: BDBG_02999.
(7) 5-O-(1-Carboxyvinyl)-3-phosphoshikimate => Chorismate. 5-O-(1-Carboxyvinyl)-3-phosphoshikimate <=> Chorismate + Orthophosphate (R01714, EC 4.2.3.5). Catalysed by chorismate synthase: BDBG_02572.

Tryptophan biosynthesis, chorismate => tryptophan (module M00023, complete in this genome)
(1) Chorismate => Anthranilate. Chorismate + Ammonia <=> Anthranilate + Pyruvate + H2O (R00985, EC 4.1.3.27). Catalysed by anthranilate synthase component I: BDBG_00279; anthranilate synthase / indole-3-glycerol phosphate synthase / phosphoribosylanthranilate isomerase: BDBG_00920. Alternatively: Chorismate + L-Glutamine <=> Anthranilate + Pyruvate + L-Glutamate (R00986, EC 4.1.3.27). Catalysed by anthranilate synthase component I: BDBG_00279; anthranilate synthase / indole-3-glycerol phosphate synthase / phosphoribosylanthranilate isomerase: BDBG_00920.
(2) Anthranilate <=> N-(5-Phospho-D-ribosyl)anthranilate. N-(5-Phospho-D-ribosyl)anthranilate + Diphosphate <=> Anthranilate + 5-Phospho-alpha-D-ribose 1-diphosphate (R01073, EC 2.4.2.18). Catalysed by anthranilate phosphoribosyltransferase: BDBG_07272.
(3) N-(5-Phospho-D-ribosyl)anthranilate <=> 1-(2-Carboxyphenylamino)-1-deoxy-D-ribulose 5-phosphate (R03509, EC 5.3.1.24). Catalysed by anthranilate synthase / indole-3-glycerol phosphate synthase / phosphoribosylanthranilate isomerase: BDBG_00920.
(4) 1-(2-Carboxyphenylamino)-1-deoxy-D-ribulose 5-phosphate <=> Indoleglycerol phosphate. 1-(2-Carboxyphenylamino)-1-deoxy-D-ribulose 5-phosphate <=> Indoleglycerol phosphate + CO2 + H2O (R03508, EC 4.1.1.48). Catalysed by anthranilate synthase / indole-3-glycerol phosphate synthase / phosphoribosylanthranilate isomerase: BDBG_00920.
(5) Indoleglycerol phosphate <=> L-Tryptophan. L-Serine + Indoleglycerol phosphate <=> L-Tryptophan + D-Glyceraldehyde 3-phosphate + H2O (R02722, EC 4.2.1.20). Catalysed by tryptophan synthase: BDBG_03294.

Phenylalanine biosynthesis, chorismate => phenylpyruvate => phenylalanine (module M00024, complete in this genome)
(1) Chorismate <=> Prephenate (R01715, EC 5.4.99.5). Catalysed by chorismate mutase: BDBG_01587.
(2) Prephenate => Phenylpyruvate. Prephenate <=> Phenylpyruvate + H2O + CO2 (R01373, EC 4.2.1.51). Catalysed by prephenate dehydratase: BDBG_07677.
(3) Phenylpyruvate <=> L-Phenylalanine. L-Phenylalanine + 2-Oxoglutarate <=> Phenylpyruvate + L-Glutamate (R00694, EC 2.6.1.1, 2.6.1.5, 2.6.1.57, 2.6.1.9). Catalysed by histidinol-phosphate aminotransferase: BDBG_03030; aromatic amino acid aminotransferase I / 2-aminoadipate transaminase: BDBG_04597; aspartate aminotransferase, cytoplasmic: BDBG_05525, BDBG_06958; aspartate aminotransferase, mitochondrial: BDBG_02317.

Tyrosine biosynthesis, chorismate => HPP => tyrosine (module M00025, complete in this genome)
(1) Chorismate <=> Prephenate. Reaction R01715 (BDBG_01587), as in step 1 of module M00024.
(2) Prephenate <=> 3-(4-Hydroxyphenyl)pyruvate. Prephenate + NADP+ <=> 3-(4-Hydroxyphenyl)pyruvate + CO2 + NADPH + H+ (R01730, EC 1.3.1.13). Catalysed by prephenate dehydrogenase (NADP+): BDBG_07095.
(3) 3-(4-Hydroxyphenyl)pyruvate <=> L-Tyrosine. L-Tyrosine + 2-Oxoglutarate <=> 3-(4-Hydroxyphenyl)pyruvate + L-Glutamate (R00734, EC 2.6.1.1, 2.6.1.5, 2.6.1.57, 2.6.1.9). Catalysed by histidinol-phosphate aminotransferase: BDBG_03030; aromatic amino acid aminotransferase I / 2-aminoadipate transaminase: BDBG_04597; aspartate aminotransferase, cytoplasmic: BDBG_05525, BDBG_06958; aspartate aminotransferase, mitochondrial: BDBG_02317.

Further reactions
L-Arogenate => L-Phenylalanine. L-Arogenate <=> L-Phenylalanine + H2O + CO2 (R00691, EC 4.2.1.51). Catalysed by prephenate dehydratase: BDBG_07677.
3-Dehydroshikimate => 3,4-Dihydroxybenzoate. 3-Dehydroshikimate <=> 3,4-Dihydroxybenzoate + H2O (R01627, EC 4.2.1.118). Catalysed by 3-dehydroshikimate dehydratase: BDBG_00207, BDBG_07998.

Modules complete in this genome
Shikimate pathway, phosphoenolpyruvate + erythrose-4P => chorismate (M00022)
Tryptophan biosynthesis, chorismate => tryptophan (M00023)
Phenylalanine biosynthesis, chorismate => phenylpyruvate => phenylalanine (M00024)
Tyrosine biosynthesis, chorismate => HPP => tyrosine (M00025)
